Cholesterol metabolism in Bacteroides stercoris ERR2230103
Subsystem of AGORA2 Bacteroides stercoris ERR2230103, a genome-scale metabolic model of Bacteroides stercoris ERR2230103, version 2.01. It holds 4 reactions and 3 genes.

1. Dimethylallyltranstransferase (DMATT), EC 2.5.1.1
   Dimethylallyl diphosphate + Isopentenyl diphosphate -> Geranyl diphosphate + Diphosphate  (cytosol)
   Genes: unknown gene and ERR2230103.contigs.RAST.CDS.3020 and unknown genes

2. Geranyltranstransferase (GRTT), EC 2.5.1.10
   Geranyl diphosphate + Isopentenyl diphosphate -> Farnesyl diphosphate + Diphosphate  (cytosol)
   Genes: unknown gene and ERR2230103.contigs.RAST.CDS.3020 and unknown genes

3. Farnesyltranstransferase (FRTT), EC 2.5.1.29
   Farnesyl diphosphate + Isopentenyl diphosphate -> 2-trans,6-trans,10-trans-geranylgeranyl diphosphate(3-) + Diphosphate  (cytosol)
   Genes: ERR2230103.contigs.RAST.CDS.3020

4. Farnesyltranstransferase (Trans, Trans, Cis-Geranylgeranyl Diphosphate-Generating) (FT), EC 2.5.1.-
   Farnesyl diphosphate + Isopentenyl diphosphate -> Diphosphate + trans,trans,cis-Geranylgeranyl diphosphate  (cytosol)
   Genes: ERR2230103.contigs.RAST.CDS.2853 or ERR2230103.contigs.RAST.CDS.730

Genes: ERR2230103.contigs.RAST.CDS.3020, ERR2230103.contigs.RAST.CDS.2853, ERR2230103.contigs.RAST.CDS.730